FAD biosynthesis in Pandoraea eparura

Class: Cofactor biosynthesis. Proteins placed by automatic annotation (unreviewed entries).

Sub-pathway: FAD from FMN
Step 1 of 1: FAD synthase (EC 2.7.7.2); riboflavin kinase (EC 2.7.1.26). Genes: PEP31012_00296 (A0A5E4RPI0)
  FMN + ATP + H(+) = FAD + diphosphate [RHEA:17237]
  riboflavin + ATP = FMN + ADP + H(+) [RHEA:14357]
